Methionine biosynthesis in Pyrodictium delaneyi Su06

Genome GCF_001412615.1 (Crenarchaeota); 4 of 10 orthologous groups present.

- ThrA, Homoserine dehydrogenase (COG0460; EC 1.1.1.3): Pyrde_RS01900 (WP_143522207.1, 343 aa)
  (1) L-homoserine + NAD(+) = L-aspartate 4-semialdehyde + NADH + H(+). (2) L-homoserine + NADP(+) = L-aspartate 4-semialdehyde + NADPH + H(+)
- MetC, Cystathionine gamma-synthase (COG0626; EC 2.5.1.48): Pyrde_RS00115 (WP_055407169.1, 386 aa)
  O-succinyl-L-homoserine + L-cysteine = L,L-cystathionine + succinate + H(+)
- MetE, Methionine synthase II (cobalamin-independent) (COG0620; EC 2.1.1.14): Pyrde_RS00515 (WP_055407283.1, 333 aa), Pyrde_RS09955 (WP_055410408.1, 335 aa)
  5-methyltetrahydropteroyltri-L-glutamate + L-homocysteine = tetrahydropteroyltri-L-glutamate + L-methionine
- MetK2, Archaeal S-adenosylmethionine synthetase (COG1812; EC 2.5.1.6): Pyrde_RS03180 (WP_055410682.1, 409 aa)
  L-methionine + ATP + H2O = S-adenosyl-L-methionine + phosphate + diphosphate
Not found in this genome: MetA (COG1897), MET2 (COG2021), MET17 (COG2873), MetH1 (COG0646), MetH2 (COG1410), MetK (COG0192)
